Traes_5DS_AACA2EBA3 targets (part 2 of 3)
Triticum aestivum, PlantRegMap

Genes with the motif in their promoter, continued:
Traes_6AS_F7B50CFC6, EPlTAEG00000009611, Traes_7DL_44F6042FE, TRAES3BF070600050CFD_g, EPlTAEG00000007653, Traes_4AL_8FABAA6C3, Traes_6AS_C79E58954, Traes_2DL_AA434FFBC, Traes_7AS_717C80845, TRAES3BF101200040CFD_g, Traes_5DS_2D7CED3191, Traes_4BL_0CCFC2D13, Traes_1AL_B45E02BBA, Traes_7DL_2CC8CE29E, Traes_5BS_3DA538381, Traes_6DS_C2A3E8C51, EPlTAEG00000009153, Traes_1DL_541F138FA, Traes_6BL_7A67E53BB, TRAES3BF006700040CFD_g, Traes_1BL_993EFEE42, Traes_3AL_0E45676B4, Traes_4BL_42CBC828B, EPlTAEG00000002699, Traes_2DL_15C4A6FFF,
EPlTAEG00000001181, Traes_6AS_559BB058F, Traes_7BS_B5D495146, Traes_5BL_D27214492, Traes_5DL_029F13A75, Traes_1DL_CBDC7F858, Traes_4AL_A5E7EC1A3, Traes_3AS_3345E6F16, Traes_5BL_E38EF34AC, Traes_4DS_7F2F2671B, Traes_2BS_09E83CD48, Traes_4AS_4EFBA88E4, Traes_2AL_2B3098CB6, Traes_5DL_ACC63BBE8, Traes_2AS_A3D7B5DD3, Traes_5BS_712780763, Traes_5BS_FF44610EF1, Traes_2BL_DA4247FC2, Traes_3B_EDBC48120, Traes_2DL_91ECE83D0, TRAES3BF078500350CFD_g, Traes_6AS_87E4E47F4, TRAES3BF099600140CFD_g, TRAES3BF014700070CFD_g, Traes_2AL_6EA83C2B5,
Traes_6DL_EB6020454, Traes_5BL_051E1F5B0, Traes_2AL_424A330E5, Traes_4AS_E58FD55B5, Traes_6AL_44AA5642C, Traes_4BL_D3F4F7AB8, TRAES3BF014500020CFD_g, Traes_5BS_DB0F23CA4, Traes_7DS_308E38382, Traes_6BL_C96F626D9, Traes_1DS_550739F69, Traes_5BL_1D18FA5A0, Traes_7AS_10F2F6C8B, Traes_7AL_35E9A3E91, TRAES3BF091800100CFD_g, Traes_4BS_3E70321A9, TRAES3BF018900100CFD_g, Traes_3AS_B15111539, EPlTAEG00000006217, Traes_3B_E0759F664, Traes_2AL_AC36CAF51, TRAES3BF077400010CFD_g, Traes_3AS_D1E1079AA, Traes_6DS_8FC45CE34, Traes_6AL_BD8BEBB30,
Traes_1BL_09D8BE2C9, Traes_1AS_FAE71B5F8, Traes_6BS_317A857D7, EPlTAEG00000005137, Traes_1BS_9AC9CF3E2, Traes_5DL_C617B7ACB, Traes_7DL_8C1C72C7E, Traes_2DL_39DFBDF0B, TRAES3BF009000050CFD_g, Traes_2DS_6BFAA38F7, Traes_1AS_BEFEF1613, Traes_5DL_E4168273F, Traes_5DL_67AECE19E, Traes_1DS_8D70617FC, Traes_1BL_2749798AC, Traes_3AS_E66D2C2E6, Traes_5BS_96DCE1858, Traes_5BL_239C3C584, Traes_1AL_744933633, Traes_1BS_45CC4F34B, Traes_5BS_400779D59, TRAES3BF023900010CFD_g, Traes_7DS_AFF27C4CF, Traes_4AS_D9D67FF7A, Traes_4AL_A3BFD315E,
Traes_2DS_2CFCF2EB8, TRAES3BF060500410CFD_g, Traes_4BS_6592C8BFB, Traes_7AL_1453BA604, Traes_5AL_44BD0B403, Traes_6BS_1960EC705, TRAES3BF270500040CFD_g, Traes_3AL_1E4FFD4BC, Traes_2BL_AAE459B6E, Traes_7AL_8C4A9BEBF, Traes_7DS_9073D0928, TRAES3BF168400250CFD_g, TRAES3BF028100040CFD_g, Traes_2BL_1DD13767E, Traes_7DS_D0996C347, Traes_1BS_7E32EEF76, Traes_6BL_6B995E071, Traes_1DS_9E3C7E2CE1, Traes_2DL_24AC58D40, Traes_1DS_32AF54174, Traes_2AL_F2EFC6E67, Traes_2BS_9BE23ACE9, EPlTAEG00000000333, Traes_7DS_4601AF083, Traes_2BL_A783B7E06,
TRAES3BF109300040CFD_g, Traes_3DS_7C144E4EE, Traes_5BL_E596E2677, Traes_2AS_38949B685, Traes_7DL_92A9F99F6, Traes_5BL_9C24BFD66, Traes_4DL_4F3809E26, Traes_4DL_A7C20D418, Traes_6AL_B5FCB72721, Traes_5AS_306958C89, Traes_4DS_40F2917C7, Traes_2AS_C205A90BA, Traes_2BS_D7A73A455, Traes_2AS_537B3DF63, Traes_5DL_DB93C2CFF, Traes_6AL_746FA1E5E, EPlTAEG00000005000, Traes_4DS_DF1D6F580, Traes_6AL_7251A188A, Traes_2DL_130D6031E, Traes_7BS_96598995D, Traes_1BL_CEC6E5B08, Traes_1DL_ACAEB6E49, Traes_5BL_EB722B0F0, Traes_4BL_33B99AAA6,
Traes_2BL_EE22FBE18, Traes_1AS_6BDC65775, Traes_2AL_D0C3751FD, Traes_4BL_5E2FCB943, Traes_4AL_31E568671, Traes_7DS_8AFA43440, Traes_1AS_986E58F04, Traes_2AL_B794BBB06, Traes_3AS_0BE833FB3, Traes_4BS_626E24EB7, Traes_5BS_C6C5774B8, Traes_7BL_31D07F7DD, Traes_4AL_FE06DB978, Traes_2AL_EEBA32A49, Traes_4BS_AEF298836, Traes_7DL_D87EE523A, Traes_4DL_8D9FDFF23, Traes_2AS_00B45DE44, Traes_4AL_77A43AE68, Traes_2BL_F43F59BFF, Traes_5DL_3635C9773, TRAES3BF035700030CFD_g, Traes_5BL_540D1A2C7, Traes_2BL_2FF046824, TRAES3BF109300050CFD_g,
Traes_4DL_AFF257E03, EPlTAEG00000009275, Traes_1BL_164A89B5B, EPlTAEG00000006182, Traes_2AS_C823DE88A, Traes_4DL_EDF35BB82, Traes_4AL_536162239, Traes_7AS_135C2EB70, TRAES3BF093300010CFD_g, EPlTAEG00000009543, Traes_3DL_550A28DCA, Traes_2BL_3237AA694, Traes_2AS_45715D804, Traes_4DS_F495922CB, Traes_2AL_50688E13F, Traes_2AL_1C9BB6951, Traes_7AS_4D55EC2C0, Traes_4AL_884BA5746, Traes_6AS_F9782BB9F, Traes_6BS_4603D7E44, Traes_1BS_DAF83523B, Traes_4BL_FA20E9D93, Traes_4DS_17FF5683F, Traes_1DS_C063CD45A, Traes_4AL_3C35261D2,
Traes_5DS_C87840EBA, Traes_2AS_A388E6A0E1, Traes_2DS_09F083EE8, Traes_5DL_F96DFCB30, Traes_2DL_795E9A00B, Traes_7AS_EE06BF5E8, Traes_5AS_DAF2A58AB, Traes_1BS_2CDDD5B91, Traes_7AS_AF5BF40F91, Traes_7AL_256785024, Traes_4DL_E23564FB1, Traes_2DS_30152CC87, Traes_7BL_75D51786F, Traes_6DS_4A5A59E92, Traes_4BL_532725AD5, Traes_1BL_68561A32A, Traes_2DL_3DA0580EA, EPlTAEG00000006843, Traes_4AS_DD10A5317, Traes_5DL_47448F729, Traes_6AS_B20721C46, TRAES3BF010400160CFD_g, Traes_6BL_7AECB9BF7, Traes_6AL_25B372525, Traes_4DS_AE4107C25,
Traes_3AS_5C3DB2EF8, TRAES3BF090800060CFD_g, Traes_1BL_EE2D0204A, Traes_4BL_19FA6DCAD, Traes_6DS_F85055326, Traes_2DS_5B00410CD, Traes_5DL_111B3D6FF, Traes_1AL_8BC67B52F, Traes_4AL_6C152CCAE, Traes_5DL_5B7A127BA, Traes_1BS_0860CE829, Traes_1AL_C1F546A56, Traes_4DL_4DD8BAC21, Traes_7AS_B2822AC6A, Traes_3DS_9E8284A2D, Traes_2AL_1D5B0D55C, Traes_3AS_84E68B2AB, Traes_2BS_9C71D6F5F, Traes_5DS_8655BACD4, Traes_2BL_21923AE11, Traes_4BL_7FC11CC89, Traes_5BL_4329BF6A2, Traes_1DL_5B33014E7, Traes_7BS_918B1FB5B, Traes_4BS_1DCF82CB7,
Traes_6AL_C78A4D4B5, Traes_2DL_7A302A688, Traes_2DS_4E48D1A97, EPlTAEG00000006408, Traes_7BL_65294D713, TRAES3BF048400050CFD_g, Traes_2DL_9755E1D02, Traes_7AL_E97FD4565, EPlTAEG00000005438, Traes_6DS_4B92712B4, Traes_7DS_4BB2781DA, Traes_4DS_A9673BDFC, Traes_5BL_D71543428, Traes_5BL_34593C7D1, Traes_2BL_68622D93C, Traes_4BL_1B010975C1, Traes_5BL_79572CE25, Traes_7DL_779FA1CDD, Traes_2AL_81726A3C0, Traes_5BL_5B1DF3A03, Traes_5AL_E2E09A685, TRAES3BF047400010CFD_g, Traes_4DL_C54AF0435, Traes_6AL_A582048EF, Traes_7AS_012E5B1DA,
TRAES3BF115600090CFD_TG, EPlTAEG00000000863, Traes_4BS_BDB56BC90, TRAES3BF074800040CFD_g, Traes_2BL_EF4989FA2, Traes_2BL_E507901E4, TRAES3BF090300140CFD_g, TRAES3BF019300090CFD_g, TRAES3BF234900020CFD_g, Traes_2AS_DF1AB5AC4, Traes_3AS_FDC805693, Traes_7BS_8C3FD4462, Traes_1AS_6D50BD2D8, Traes_6BL_BADAFF4B3, Traes_2DS_470059BC4, Traes_4DL_F13A91E37, TRAES3BF253700040CFD_g, Traes_2BS_B6D5D78A5, Traes_4DL_92D72827C, Traes_1DS_D462D6282, Traes_7DS_BBDA65DB6, Traes_2BS_C116E5668, Traes_1DS_A171C7D59, TRAES3BF051600050CFD_g, Traes_1AL_5738CCBF8,
Traes_6DL_C593A4982, Traes_2DS_EE20139F8, Traes_2BL_2239B5324, Traes_1BS_68F77FAE7, Traes_4BL_C1CC46DE6, Traes_6DL_13EE30C41, Traes_5DS_90FB4288A, Traes_4AS_3A0BFEDF9, Traes_2DL_ACC1F6630, TRAES3BF078500300CFD_g, Traes_7BL_03672735D, Traes_4DS_A0186B942, TRAES3BF098800100CFD_g, Traes_2BL_FE3AD6919, TRAES3BF118000020CFD_g, TRAES3BF066900010CFD_g, Traes_2DL_8BF5C6D4F, Traes_2BL_C71ACBCED, Traes_4BS_B03ACA63D1, Traes_3AS_3BDB59A29, Traes_5DL_7F3ABFDD6, Traes_5DS_8D9B4DE61, Traes_7DS_1E7BBCDCF, Traes_6BS_AE8D595A3, Traes_4AL_DAB5987E9,
Traes_1BS_C370FEEA6, Traes_7DL_2826B2A7E, Traes_6BL_34B508140, Traes_4BL_E5F9242FF, Traes_4DL_018609759, Traes_5DL_EBC032C52, Traes_2AL_093F07B38, Traes_2AL_83B93754E, Traes_5BL_B007160F8, Traes_7BL_377AFCD59, Traes_5DL_F0E535970, Traes_7DL_F27D960A9, TRAES3BF076300060CFD_g, Traes_6DL_2BC91C48C, Traes_1AS_8C62DF06E, Traes_3DL_9525125C7, Traes_6DL_C1C8B54BF, Traes_6DL_AC45C7E28, Traes_6AL_97A54468E1, Traes_2BL_61913EA0B, Traes_1BS_5B921E8FC, Traes_2AL_1D6C6AF21, Traes_5BS_FED4AE2C5, Traes_6DL_E8846E711, Traes_6AL_A075C1131,
Traes_7DS_B287BBBD9, Traes_4BL_BED8EA76D, Traes_4BS_EF4C8D5D3, Traes_4BL_9ADF4589F, Traes_7DL_DB32ADFAE, Traes_7DL_7C5EAB9C9, Traes_7DS_82E588E24, Traes_6BL_1B70F652A, Traes_5DL_03A93B409, Traes_4AL_A2FA32790, TRAES3BF082100020CFD_g, Traes_5DL_41D260903, Traes_6AS_C0A499DCD, TRAES3BF032500080CFD_g, Traes_5BL_B63FF255C, Traes_2DL_7A912B2E9, TRAES3BF023500010CFD_g, Traes_4DL_E9801DD6D, Traes_6DL_B7D3994AF, Traes_4BS_BF0B023F8, Traes_3AL_6AF405498, Traes_7BS_EB50DB903, Traes_4AL_33DC06CA7, Traes_1BS_816203949, Traes_5DS_5A80EF96E,
Traes_7AL_6D1591847, TRAES3BF089200070CFD_g, EPlTAEG00000003035, Traes_3AS_C18A1DAA7, Traes_4BL_9859F0705, Traes_2BL_F99D9CC1A, Traes_2AL_BEA1F515B, Traes_7DL_377AF30FF, Traes_2BL_3E12FF58C, EPlTAEG00000001903, Traes_5BL_F0D3D6D2E, Traes_5AS_C77A372931, Traes_7AS_FFB7CAFC3, Traes_1AS_030F28AA6, Traes_7DL_1D591BE1B, EPlTAEG00000005452, Traes_6DS_B6E53FECE, TRAES3BF065400010CFD_g, Traes_6BL_8DBE69CB6, Traes_5BL_579A6892D, Traes_5BL_97A54468E, Traes_6DS_FE8DD554C, Traes_5BL_A8B4F5EC6, TRAES3BF091300120CFD_g, Traes_4DS_5A7ABE019,
Traes_1AS_171AA28CA, Traes_5DS_23B50410D, Traes_5DL_62ED51600, Traes_7BL_1B5ED790E, Traes_5DS_3276C3054, Traes_7BL_84F526556, Traes_7AS_442779CF1, TRAES3BF018300030CFD_g, Traes_2AL_64CF537A2, Traes_6AS_B24138E62, Traes_7AL_843851AC9, Traes_1AL_99894054C, Traes_6AS_2B85F4104, Traes_2BS_3C6D11BBA, Traes_5BL_D412D28CC, Traes_7AS_310351041, Traes_7BL_5995A6BDE, Traes_1AL_08BAD7CD3, Traes_7BL_67132C821, Traes_2AL_94E56D1201, Traes_5BL_57072F9D6, Traes_2DL_1AF45DD78, Traes_4AL_3899878EE, Traes_4DS_05A9B2D47, Traes_7DL_B446D4CC6,
Traes_3AL_A5629C1E4, Traes_1AL_33AFC1102, TRAES3BF048700120CFD_g, TRAES3BF164000010CFD_g, Traes_6AL_A80742865, Traes_1DS_EE357F5D6, Traes_2AS_2665FACE9, Traes_5BL_C418AC43A, Traes_2DS_721623E22, TRAES3BF110300160CFD_g, Traes_1BL_31E5DDE48, TRAES3BF019700020CFD_g, Traes_7DS_46E52406D, TRAES3BF261600010CFD_g, Traes_2BS_97A54468E, Traes_6AS_CC5E41F10, Traes_1DL_57277FC91, Traes_1BS_351490964, Traes_6AS_3C95DE74D, Traes_4DL_DFCF4A15A, Traes_2BL_1129F06C8, Traes_2AL_DDBEAD158, Traes_4BL_D0DBE3854, Traes_2BL_AE15E0609, Traes_1DL_67F906CDA,
Traes_4AS_641F6B847, Traes_1BL_031846484, TRAES3BF051400050CFD_g, Traes_2AL_7EBEB171F, Traes_4BL_C412880AE, Traes_6BL_478B0A257, Traes_2AL_DB39E5DF0, Traes_4BL_8F74B076C, Traes_7AS_189FC3D60, Traes_2DS_203132448, Traes_2BL_B82A90542, Traes_6AS_6FA5B0DA3, Traes_5DL_42940533B, TRAES3BF078500050CFD_g, TRAES3BF011100090CFD_g, Traes_2AS_452FED53F, Traes_4AL_92E1FDAEE, Traes_2BL_EAE8CCD07, Traes_5DS_E4259DEC1, Traes_1AL_95111FAAC, TRAES3BF043100010CFD_g, Traes_5BS_CFBE4B8F1, Traes_2DL_97A54468E, Traes_4AS_842E17DC02, Traes_3AL_E5BB092DA,
Traes_5DL_A07C14C07, Traes_4DL_98291F88B, Traes_1AS_BC63C7840, Traes_1BS_324029B4E, Traes_7BS_F0CE62CCC, Traes_3AL_E0988D8C2, Traes_3AL_C026AF6F1, Traes_2BS_8D80A2F9A, TRAES3BF100600010CFD_TG, TRAES3BF105300050CFD_g, Traes_7DL_C290B47B6, Traes_4DS_AB2BEFAB3, TRAES3BF062500090CFD_g, Traes_2DL_892F83E0B, Traes_2BL_CA5D45836, Traes_1DS_0968BAC9A, Traes_2BS_D580B56A3, TRAES3BF083800010CFD_g, Traes_6AL_D93FFC55E1, Traes_2AS_8770C8C36, Traes_2DS_E74DF5D13, Traes_4DL_260357CCC, Traes_5BL_A0BBE6DBB, Traes_2DL_E075C5750, Traes_2BL_C0CBE9F76,
Traes_6AS_6690EEF71, Traes_2AL_BF9D0132E, Traes_1DL_83F242649, Traes_1BL_28D5F0CF0, EPlTAEG00000003726, Traes_5DL_188674A62, Traes_2AS_95B272DDE, Traes_4BL_97A54468E, Traes_1AL_09486AD47, EPlTAEG00000001638, EPlTAEG00000005735, Traes_4DL_C2F35966E, Traes_1DS_A21FCBA3D, Traes_2AL_AEB11A672, Traes_5BL_FC592C8CC, Traes_5BS_F6A325D18, Traes_3AL_0A6D69D45, Traes_5DL_37FC16CC6, Traes_4BS_1D85ABB56, Traes_1BS_723922D171, Traes_1AL_F33489A57, Traes_1AL_13E5810F4, Traes_2AL_FE11B55BA, Traes_2BL_4DD0E6E3D, Traes_2AL_FE877821E,
Traes_6DL_9AD655CD3, Traes_1AL_3BE18A46A, Traes_4AS_DFCF6A7CB, Traes_2BL_B09204E54, Traes_4BS_A7B66E010, Traes_2AL_4677AAD78, Traes_1BS_AC2B8F2DA, Traes_2DL_6544D468B, Traes_2DS_5FB770318, Traes_7DS_77EDD797A, Traes_2BL_85509F2D3, Traes_5AS_C467763C2, EPlTAEG00000002636, Traes_7DL_82360D4EE1, Traes_4DS_AAC497AE2, Traes_6DS_4DEE3C648, Traes_7AS_1C3E590B9, Traes_7AL_C501CCF17, Traes_4BS_09DB6752D, EPlTAEG00000004489, EPlTAEG00000000158, Traes_7DL_B9EF4FCAD, Traes_1BL_31B859D10, Traes_2DL_488816050, EPlTAEG00000003073,
TRAES3BF020400010CFD_g, Traes_7BL_08D9261DD, Traes_7DS_F203444BF, Traes_1AL_AF2D564DD, EPlTAEG00000003439, Traes_2AS_105571F9F, Traes_7BL_68F99432A, Traes_4AL_CF9DF337F, EPlTAEG00000008969, Traes_1BS_29549593B, Traes_6AS_13B35201B, Traes_2BS_8800ED4EE, Traes_6DS_92E3C3B7E, Traes_5BL_93141D73E, Traes_4AS_D345AA6AE, Traes_7DL_F1BF028AB, Traes_4AS_6582F91A3, TRAES3BF052700080CFD_g, Traes_5DL_828B0D1D0, Traes_4AL_F8F57B293, TRAES3BF026700030CFD_g, Traes_6AS_CEE4B273F, Traes_4DS_86CE18C61, EPlTAEG00000009504, Traes_7AS_7C45BF3DD,
Traes_4DS_1F89C1BCA, EPlTAEG00000004675, Traes_5AL_D57338BB0, Traes_1DL_B2358B810, Traes_2AL_5BFA48C2B, EPlTAEG00000006016, Traes_5DL_DBE8E64C4, Traes_4DL_65B3128BF, Traes_1DL_396B04310, Traes_2BL_C6FFC7F02, Traes_1DS_947F6918F, Traes_2DL_A13890AF4, Traes_1AL_97333ABA1, Traes_1BS_0F4F50C5F, Traes_5BL_BF74C88F71, Traes_2BS_6C75DDFE1, Traes_7DL_809C60465, Traes_7BL_B79A1EA7B, Traes_4BS_A435E6D76, Traes_5BS_EFE196D2A, Traes_6DL_DFDBE66F5, Traes_2DL_07806F3E0, TRAES3BF136400060CFD_g, Traes_4BL_5787A85D7, Traes_2DL_8A4224A6D,
Traes_5BL_44269969B, Traes_5DS_40DFA251E, Traes_2DL_39A6CF612, Traes_5DL_B22B62F2B, TRAES3BF271400010CFD_g, Traes_6BS_460814030, Traes_4BL_A4D02EDD8, Traes_2BL_C8F030038, Traes_1DS_6C6FBF322, Traes_6AL_1F126AC78, Traes_4DL_BBED80BC4, TRAES3BF024300020CFD_g, Traes_4AS_ABA00C290, Traes_3AS_FACB8A4C6, Traes_3AL_380C1FDAD, Traes_2DS_2B79D3EF3, TRAES3BF090100050CFD_g, Traes_6AL_BD069D989, Traes_5BL_279ECC196, Traes_6AL_5FC1FDFA8, TRAES3BF055300030CFD_g, TRAES3BF066100070CFD_g, Traes_5DL_2C6BEA648, TRAES3BF097400020CFD_g, Traes_2BS_98B94C55D,
TRAES3BF180700010CFD_g, Traes_7DL_5577D38E8, Traes_6DL_7307F9659, Traes_1AL_EADFCA81F, Traes_7AL_668A54FF2, Traes_1BL_A5CC574CF, Traes_4AL_DAEB3EBA5, Traes_7BS_F9BB82D98, Traes_2DS_CA9F53770, Traes_6BL_892957004, Traes_6AS_8FEB76C3D, Traes_7DL_685628D92, Traes_3B_8CFC7422F1, Traes_3DS_C8E6F6BD8, Traes_1BS_190C56A4E, Traes_7DS_F4FF63D16, EPlTAEG00000003390, Traes_4BL_9B1FD32C6, Traes_2BL_2AB55DA83, Traes_2AS_7C34895C01, TRAES3BF009500020CFD_g, Traes_6DL_3ED4C3974, Traes_2DL_A1EA8F848, Traes_2AL_02AD45F9D, Traes_3AL_018D4C27C,
TRAES3BF050800360CFD_g, Traes_4DS_808AD9543, Traes_2BS_B7D0DDF51, Traes_6DS_84B68884C, Traes_5BL_962B6F578, TRAES3BF050300010CFD_g, EPlTAEG00000004725, Traes_6AL_9B90880D5, Traes_7AS_A78AD661A, Traes_2AS_F99AC2414, Traes_5DS_4A3E02637, Traes_7DL_21D10B154, Traes_6AL_A107843EF, Traes_1AL_4E84008D2, Traes_5DS_78AA199E0, EPlTAEG00000009596, TRAES3BF128700050CFD_g, Traes_6BS_4B40F6372, Traes_7BS_313DF4C15, Traes_3B_D77311B3F, Traes_3AS_5E161A3A3, Traes_1DS_DEA870752, Traes_7BS_0CDA27DA6, EPlTAEG00000005620, Traes_5BS_2D53CF6FB,
Traes_6AS_5AE24B042, Traes_4AL_B2F48F9FA, Traes_4AS_A78282154, EPlTAEG00000007095, Traes_5AL_31CDB68F2, Traes_1AS_A8AD3BE99, TRAES3BF053100260CFD_g, Traes_1AL_890A31014, Traes_4AL_FE06DB9781, Traes_2BS_64F2FD5E21, Traes_5DL_61C51DE07, Traes_1DS_72C1066AD, Traes_1DL_E0447D170, Traes_7AS_84DDD8FB3, Traes_6AL_95AECC56B, TRAES3BF151500040CFD_g, Traes_1AS_6AB692466, Traes_1BL_A736D0868, Traes_4BS_260FE6F1B, Traes_4DL_87C66D978, Traes_6DS_0F1335DA2, Traes_2BS_A408DDB37, Traes_7BL_16F8858AC, Traes_7BL_D31A064E0, Traes_5BS_D3141AE4D,
TRAES3BF078500010CFD_g, Traes_1DS_870DB238D, Traes_3AL_7741152E8, Traes_3B_7751E8867, TRAES3BF273200030CFD_g, Traes_5BL_FDD17D8CA, Traes_7AL_97A54468E, Traes_5BL_BE31542D6, Traes_6DL_368A61C3A, Traes_5DS_2D7CED319, TRAES3BF039300230CFD_g, EPlTAEG00000007268, Traes_6AL_BA1B3E461, Traes_2DS_0C55EE936, Traes_7BL_9B51C5999, Traes_4AL_AD17CDDAD, Traes_7DS_28B7AC9B2, Traes_2BL_8485E19D2, Traes_5DL_2493B1734, Traes_6BL_0ABE8CC79, Traes_2AS_04CAF5838, Traes_3B_3F3013B1C, TRAES3BF127300010CFD_g, Traes_4AL_37D98E743, EPlTAEG00000001742,
Traes_2AL_81CA86DFC, Traes_6BS_807073A3B, Traes_1BL_24850CFA6, Traes_5AL_9BB8F318F, Traes_5BL_53D9B9762, TRAES3BF010600040CFD_g, Traes_5DL_0C5F4342D, EPlTAEG00000006353, Traes_7DL_4661A09BA, Traes_2DL_3A073EF3F, Traes_6BL_729B4C623, EPlTAEG00000008158, Traes_4BS_2F046D6EB, Traes_2AL_06A59CD63, Traes_4BL_92C706B5D, Traes_1AL_259C7CB69, Traes_7DS_E5EC5D7FA, Traes_3AS_9BA1F79D8, TRAES3BF001900060CFD_g, Traes_1AS_25F2D351F, TRAES3BF023800070CFD_g, Traes_4AL_4D4A23EC3, Traes_4BL_C8067812A, Traes_1AL_D8FE82B94, Traes_7DL_9B874B277,
Traes_7DS_7BDA0EDD6, Traes_5AL_886E8DACD, Traes_2BL_19C5224BE, Traes_2BS_C694B868F, TRAES3BF085400040CFD_g, TRAES3BF266400020CFD_TG, Traes_1DL_1F003CA3A, Traes_5DL_B6145E611, Traes_4DS_FF41BD3B9, TRAES3BF039300010CFD_g, Traes_5BS_CA6EE9085, Traes_7AL_13587A663, Traes_6DL_311F47955, Traes_7DS_0F72B2860, Traes_4BL_10B3124F1, Traes_4AS_1321D7DA2, TRAES3BF035300070CFD_g, Traes_2BS_66D0C26F4, Traes_2DS_5C2277DB0, Traes_7BS_A09B7B71E, Traes_5DL_B27E96B65, Traes_6DS_11E957F4D, TRAES3BF065400030CFD_g, Traes_2BS_45831B622, EPlTAEG00000008804,
Traes_4DL_74C40D670, Traes_5DL_C9629897C, Traes_2BL_658C75999, Traes_6BS_332C776AD, Traes_5BS_77545E4C2, Traes_5DL_B5F3D3279, Traes_1DL_913BDF4D5, Traes_2AL_777D7DFBF, TRAES3BF019300190CFD_g, Traes_6DS_9E13FEA61, Traes_4AL_0A4CEFC07, Traes_1DS_D03D0178D, Traes_2BS_7C174F31D, Traes_1BS_3E74E05A1, Traes_4AS_842E17DC0, Traes_1BL_587D15E0E, Traes_2BL_D5156A4A5, Traes_5AL_8286EA3C7, Traes_3AL_F20756901, TRAES3BF024200050CFD_g, Traes_4DL_BEA8B1874, Traes_1DL_368F427E3, Traes_5BL_9301BD154, Traes_4BL_89DEC888B, Traes_1BS_E12322E33,
TRAES3BF039300020CFD_g, Traes_1AS_80C94091F, Traes_2AS_537A8D6B5, Traes_5BL_273625E5A, Traes_7AL_068FFF550, Traes_2BS_74C85C8A4, EPlTAEG00000003245, Traes_5BL_F3D4D30F0, Traes_1BL_B5933C412, TRAES3BF279000260CFD_g, Traes_7DS_AD5321E4C, EPlTAEG00000000376, Traes_3DL_216B2EBC8, Traes_2AL_2DFED03C9, Traes_1BL_C1FE2E8E9, TRAES3BF036000220CFD_g, EPlTAEG00000007656, Traes_6BL_DC2584EF5, Traes_5DL_8D0BB95F2, TRAES3BF102200060CFD_g, Traes_2BL_16BF7CC0C, Traes_5BS_0B466F42F, Traes_2BL_A4169ACE0, Traes_5AS_F4FD056C2, Traes_6BS_2CF7A4699,
Traes_4DS_0FB3F3EE91, Traes_5BS_E431D5D9D, TRAES3BF037500070CFD_g, Traes_1AS_81D1EF87F, Traes_1AS_C0D4CD39A, Traes_3DL_171CAEEDB, Traes_6DL_5EF8EAD26, Traes_1BL_87D534EBA, Traes_7DL_458E8529C, Traes_7DS_5CB1C2862, Traes_2DL_9A61A9F8A, Traes_6DL_BAB9FB31A, Traes_6AS_9DFC410DE, Traes_1BS_5CB076FEF, Traes_1AL_9FA78D096, Traes_1BS_1EEE57162, Traes_1AL_F095B3F89, EPlTAEG00000009065, Traes_2BL_FF8002798, Traes_6AS_390A9B9F4, Traes_5DS_AB059A433, TRAES3BF179600020CFD_g, Traes_2AL_2B44F1C26, Traes_6AL_F33967739, Traes_5DS_3D0E0BC00,
Traes_1AL_E5C3EB7F0, EPlTAEG00000008994, Traes_7BL_12F2DEEC5, Traes_7AL_9D7EF2272, Traes_2DL_36D8ACEF5, Traes_5BL_EF9477669, Traes_3AS_A435C82F5, Traes_2DL_06E6A2543, Traes_4BL_F858A2E97, Traes_2AL_7BDBA1145, Traes_2BL_70B441677, TRAES3BF039800050CFD_g, Traes_2DL_1548F6360, Traes_1BS_2B4731927, Traes_5BL_413B16135, Traes_1AS_7DC68BCBF, Traes_2BL_928000A2B, Traes_1BS_C26CCE0E9, Traes_6DS_2279F5FDA, TRAES3BF066000110CFD_g, Traes_2BL_FDE5A101F, EPlTAEG00000005296, Traes_2AL_6AF81B926, Traes_7DS_BF73D42E3, Traes_4BL_5F08C2BBF,
Traes_2AS_56D4809C5, TRAES3BF024600020CFD_g, Traes_2DL_20DA8D2D5, Traes_5BS_45E19A65C, TRAES3BF137100020CFD_g, Traes_5BL_317E752B9, Traes_2DS_8005BA110, Traes_2AS_B5A6B1C99, TRAES3BF044000060CFD_g, Traes_7DL_B4D442F3A, Traes_7DS_57C5B8361, Traes_4BL_AB8D36BF4, Traes_4BS_CAB49F977, Traes_3B_1A36114411, Traes_6AS_C41764736, TRAES3BF018500010CFD_g, TRAES3BF026500160CFD_g, Traes_5DL_FA626A188, Traes_2BS_F0F1760DA, Traes_1AS_FBD1793BD, Traes_2AS_BEC9B768B, Traes_6BL_049B3699A, Traes_3AL_B9333A4A0, EPlTAEG00000007608, Traes_2DS_856751083,
Traes_4DS_ABE885434, TRAES3BF082800210CFD_g, TRAES3BF072500030CFD_g, Traes_7BL_34ECCF38F, TRAES3BF104600020CFD_TG, Traes_1AS_97A54468E, Traes_6BL_6D50346C9, Traes_5BL_7035A391D, Traes_4AS_37774211F, Traes_2AS_93084314A, TRAES3BF053100130CFD_g, Traes_2BL_C80835336, TRAES3BF111300030CFD_g, Traes_7BS_CEF7551F2, Traes_4BS_691474F5B, Traes_5DL_1E7F9D15A, Traes_4DS_7175DCB1E, TRAES3BF100100080CFD_g, Traes_5DS_C6BA3103E, Traes_5BL_F171D5279, Traes_5BL_ECB83C5E2, EPlTAEG00000005116, Traes_5DS_97A54468E, Traes_6AS_37E167F1A, Traes_7DL_686855EB9,
Traes_5BL_9054A875E, Traes_4AL_56B8D9731, Traes_4AS_EF5C93EB5, TRAES3BF274200040CFD_g, Traes_6AL_7321534EC, Traes_1AS_621C9CE9F, Traes_1AL_1F70A2C8B, Traes_1DL_7657153A4, Traes_3B_1DF60D14E, Traes_4BL_121EFC9C6, Traes_5DS_6429161E7, Traes_5DL_C617B7ACB1, Traes_2BL_5D5DCD68E, Traes_7DL_12A596E76, Traes_1AS_01578AA9D, Traes_5AL_D8F0B5A60, TRAES3BF024700140CFD_g, Traes_3AL_6B2120DEC, TRAES3BF171700080CFD_g, Traes_5BL_A161AC223, Traes_5DL_F5063699D, EPlTAEG00000001277, Traes_1AL_E9CFEDD1C, TRAES3BF099700020CFD_g, Traes_6BL_11921ACCC,
TRAES3BF069700010CFD_g, Traes_7BL_A4A81942D, Traes_4AL_2F16E1F94, Traes_2AS_1437F6A1B, Traes_3DS_5E7EB0C2F, Traes_4BS_62FE27332, Traes_3AS_9C46547191, Traes_1BL_FDD5A17F4, Traes_5DL_DCA3277AC, Traes_3AS_6365342D1, Traes_3DS_956DCAB38, Traes_1DL_58BEFEE84, Traes_7BS_986E03894, Traes_2AS_A9B2D6939, Traes_7AL_F98574B62, Traes_3AS_F0DA553C2, Traes_1BS_406EE2272, Traes_3AL_C5BE59E79, Traes_6DS_9C14A2153, Traes_7BL_453898D03, Traes_3DL_C9DD9AD0C, Traes_6BS_D0787AEE5, Traes_6DL_31E70BF0E, Traes_2DS_FBA628ADA, EPlTAEG00000006712,
TRAES3BF048700050CFD_g, Traes_6AL_7DA66F027, Traes_2BS_67E0AD439, Traes_3DS_EE0DD8E0D, Traes_7DS_380AC22D6, TRAES3BF078700150CFD_g, Traes_5BL_D0CFD6520, Traes_6AL_8A5E06C77, Traes_4AS_AC5F94816, Traes_1DL_90D078159, Traes_6AS_A42E71A00, Traes_7BS_343947775, Traes_4DS_2CE9E3235, Traes_7BS_6FE3ECD41, Traes_7BS_6C2D4209C, Traes_7BS_61186895C, Traes_4BL_80D753D88, TRAES3BF033600030CFD_g, Traes_4DL_CF33CEEDC, Traes_6AL_25B3725251, Traes_4DL_9C8C478A9, Traes_6AS_3D31804F8, Traes_2BS_8CE1C72E3, Traes_1AS_94AC40BF8, Traes_2AS_C8DE099EC,
Traes_7AS_1C89ABBED, TRAES3BF073600060CFD_g, Traes_5BL_9988C23FC, Traes_5DL_17E38786F, Traes_2BS_D21D35E1B, Traes_6DL_F65A319B4, TRAES3BF092500040CFD_g, Traes_6AL_8894386AA, Traes_2BL_8CFC7422F, Traes_5DL_9210CDB37, Traes_2DL_BF348914A, Traes_7DL_50ED7AFF4, Traes_5DL_6669993AB, TRAES3BF044000030CFD_TG, Traes_1AS_81D1EF87F1, Traes_5DS_6CB522A55, EPlTAEG00000004028, Traes_5BS_BA5675E0D, Traes_4BL_CD3262E351, Traes_6DL_917D35DED, TRAES3BF078500330CFD_g, Traes_5AL_1CCCD089A, Traes_7AS_F4DDF4C9B, Traes_1AL_37CBE96BC, EPlTAEG00000000817,
Traes_2BL_ACB5BDC4B, Traes_7BL_3EAB5B447, Traes_2BL_B44BB4C1A, EPlTAEG00000000551, Traes_3AL_98C6EC421, Traes_2BS_86E55DCC8, Traes_4AL_A10225940, TRAES3BF082400070CFD_g, Traes_6BL_6CEA1D75C, Traes_4BS_9EB135CC8, Traes_1AL_F245CC03B, EPlTAEG00000004163, EPlTAEG00000001965, Traes_2BL_13C33B42C, Traes_4AL_E4923ADDD, Traes_1DL_0D7B55EF1, Traes_4BS_E52BF8FF4, Traes_5BL_E48CF8316, Traes_1DL_1806CFE5F1, Traes_5DS_9C4213631, Traes_1BL_E69212CE6, Traes_2DL_490309D0E, Traes_1AL_41C3E76C0, EPlTAEG00000000896, Traes_1BS_5842143F6
